# Prolactin signaling pathway - Marmota marmota marmota (Alpine marmot)
KEGG pathway mmma04917
Organism: Marmota marmota marmota (Alpine marmot) (Eukaryotes > Animals > Mammals > Rodents)
The steps and any description are KEGG's general ones. This genome's genes are matched to them by orthology.
Class: Organismal Systems > Endocrine system

Interactions and regulation (reference wiring, genes placed by orthology)
  Prl activates Prlr.
  Prlr activates Jak2.
  Jak2 activates Shc1 group (Shc1, Shc2, Shc3, Shc4, 107146439 [SHC1]).
  Shc1 group activates Grb2.
  Grb2 activates Sos1/Sos2.
  Sos1/Sos2 activates Hras/Kras/Nras.
  Hras/Kras/Nras activates Raf1 and Mapk8 group (Mapk8, Mapk10, Mapk9, 107144171 [JNK]).
  Mapk8 group activates Mapk14 group (Mapk14, Mapk13, 107134469 [P38], 107134485 [P38], 107160230 [P38]).
  Mapk14 group activates Mapk3/Mapk1.
  Mapk3/Mapk1 indirectly activates Fos.
  Fos induces expression of Ccnd1.
  Raf1 activates Map2k1/Map2k2 by phosphorylation.
  Raf1 activates Pik3cb group (Pik3cb, Pik3ca, Pik3cd, Pik3r1, Pik3r3, Pik3r2).
  Raf1 activates Phosphatidylinositol-3,4,5-trisphosphate.
  Pik3cb group activates Phosphatidylinositol-3,4,5-trisphosphate.
  Phosphatidylinositol-3,4,5-trisphosphate activates Akt3/Akt1/Akt2.
  Akt3/Akt1/Akt2 inhibits Gsk3b by phosphorylation.
  Gsk3b inhibits Ccnd1 by phosphorylation.
  Map2k1/Map2k2 activates Mapk3/Mapk1 by phosphorylation.
  Akt3/Akt1/Akt2 inhibits Foxo3 by phosphorylation.
  Foxo3 induces expression of Galt.
  Jak2 activates Stat1 group (Stat1, Stat3, Stat5a, 107150572 [STAT5B]).
  Stat1 group induces expression of Ccnd1, Cish, Tnfsf11, 107146072 [WAP], Elf5, Lhcgr, Esr1/Esr2, Irf1, Th, Prlr, Slc2a2, Gck, Ccnd2 and Ins.
  Cish inhibits Prlr.
  Socs2 group (Socs2, Socs3, Socs4, Socs5, Socs6, Socs7) inhibits Jak2 and Stat1 group.
  Tnfsf11 activates Tnfrsf11a.
  Tnfrsf11a indirectly activates Nfkb1/Rela.
  Nfkb1/Rela induces expression of Ccnd1.
  Cga/Lhb activates Lhcgr.
  Lhcgr indirectly activates 107149847 [CYP17A].

Genes
  Th (107156899): tyrosine 3-monooxygenase [K00501; EC 1.14.16.2]
  107149847: steroid 17-alpha-hydroxylase/17,20 lyase [K00512; EC 1.14.14.19, 1.14.14.32]
  Pik3cb (107143149): phosphatidylinositol 4,5-bisphosphate 3-kinase catalytic subunit beta isoform isoform X1 [K00922; EC 2.7.1.153]
  Pik3ca (107149519): phosphatidylinositol 4,5-bisphosphate 3-kinase catalytic subunit alpha isoform [K00922; EC 2.7.1.153]
  Pik3cd (107155522): phosphatidylinositol 4,5-bisphosphate 3-kinase catalytic subunit delta isoform isoform X1 [K00922; EC 2.7.1.153]
  Galt (107147833): galactose-1-phosphate uridylyltransferase isoform X2 [K00965; EC 2.7.7.12]
  Nfkb1 (107141352): nuclear factor NF-kappa-B p105 subunit isoform X1 [K02580]
  Pik3r1 (107139438): phosphatidylinositol 3-kinase regulatory subunit alpha isoform X2 [K02649]
  Pik3r3 (107141811): phosphatidylinositol 3-kinase regulatory subunit gamma [K02649]
  Pik3r2 (107145061): phosphatidylinositol 3-kinase regulatory subunit beta [K02649]
  Hras (107157108): GTPase HRas isoform X1 [K02833]
  Gsk3b (107136282): glycogen synthase kinase-3 beta isoform X1 [K03083; EC 2.7.11.26]
  Sos1 (107137015): son of sevenless homolog 1 [K03099]
  Sos2 (107143517): son of sevenless homolog 2 [K03099]
  Lhcgr (107137114): lutropin-choriogonadotropic hormone receptor isoform X1 [K04248]
  Grb2 (107157785): growth factor receptor-bound protein 2 [K04364]
  Raf1 (107150090): RAF proto-oncogene serine/threonine-protein kinase isoform X2 [K04366; EC 2.7.11.1]
  Map2k1 (107138000): dual specificity mitogen-activated protein kinase kinase 1 isoform X1 [K04368; EC 2.7.12.2]
  Map2k2 (107157283): dual specificity mitogen-activated protein kinase kinase 2 [K04369; EC 2.7.12.2]
  Mapk3 (107146562): mitogen-activated protein kinase 3 [K04371; EC 2.7.11.24]
  Mapk1 (107154676): mitogen-activated protein kinase 1 [K04371; EC 2.7.11.24]
  Fos (107149351): protein c-Fos [K04379]
  107144171: LOW QUALITY PROTEIN: mitogen-activated protein kinase 8-like [K04440; EC 2.7.11.24]
  Mapk8 (107153372): mitogen-activated protein kinase 8 isoform X1 [K04440; EC 2.7.11.24]
  Mapk10 (107153644): mitogen-activated protein kinase 10 isoform X1 [K04440; EC 2.7.11.24]
  Mapk9 (107159793): mitogen-activated protein kinase 9 isoform X1 [K04440; EC 2.7.11.24]
  107134469: mitogen-activated protein kinase 12 isoform X1 [K04441; EC 2.7.11.24]
  107134485: mitogen-activated protein kinase 11 [K04441; EC 2.7.11.24]
  Mapk14 (107143838): mitogen-activated protein kinase 14 isoform X1 [K04441; EC 2.7.11.24]
  Mapk13 (107143841): mitogen-activated protein kinase 13 isoform X3 [K04441; EC 2.7.11.24]
  107160230: mitogen-activated protein kinase 12-like isoform X1 [K04441; EC 2.7.11.24]
  Jak2 (107148240): tyrosine-protein kinase JAK2 isoform X1 [K04447; EC 2.7.10.2]
  Akt3 (107140468): RAC-gamma serine/threonine-protein kinase isoform X2 [K04456; EC 2.7.11.1]
  Akt1 (107151082): RAC-alpha serine/threonine-protein kinase isoform X1 [K04456; EC 2.7.11.1]
  Akt2 (107151462): RAC-beta serine/threonine-protein kinase isoform X1 [K04456; EC 2.7.11.1]
  Ccnd1 (107156886): G1/S-specific cyclin-D1 [K04503]
  Ins (107157066): insulin [K04526]
  Stat3 (107150570): signal transducer and activator of transcription 3 isoform X1 [K04692]
  Socs2 (107140010): suppressor of cytokine signaling 2 [K04695]
  Socs3 (107157733): suppressor of cytokine signaling 3 [K04696]
  Socs4 (107138292): suppressor of cytokine signaling 4 [K04697]
  Socs5 (107137306): suppressor of cytokine signaling 5 [K04698]
  Socs6 (107153987): suppressor of cytokine signaling 6/7 [K04699]
  Socs7 (107160013): suppressor of cytokine signaling 6/7 [K04699]
  Cish (107143438): cytokine inducible SH2-containing protein [K04701]
  Rela (107156942): transcription factor p65 [K04735]
  Prlr (107151124): prolactin receptor [K05081]
  Tnfrsf11a (107139299): tumor necrosis factor receptor superfamily member 11A [K05147]
  Prl (107149428): prolactin [K05439]
  Tnfsf11 (107140871): tumor necrosis factor ligand superfamily member 11 [K05473]
  107146439: SHC-transforming protein 1 [K06279]
  Shc1 (107156736): SHC-transforming protein 1 [K06279]
  Slc2a2 (107149487): solute carrier family 2, facilitated glucose transporter member 2 isoform X1 [K07593]
  Kras (107152729): GTPase KRas isoform X1 [K07827]
  Nras (107156178): GTPase NRas [K07828]
  Lhb (107151713): lutropin subunit beta [K08521]
  Cga (107152608): glycoprotein hormones alpha chain [K08522]
  Esr1 (107156275): estrogen receptor isoform X1 [K08550]
  Esr2 (107145990): estrogen receptor beta isoform X1 [K08551]
  Foxo3 (107154329): forkhead box protein O3 [K09408]
  Irf1 (107148116): interferon regulatory factor 1 [K09444]
  Ccnd2 (107154990): G1/S-specific cyclin-D2 [K10151]
  Stat1 (107138551): signal transducer and activator of transcription 1-alpha/beta isoform X1 [K11220]
  Stat5a (107150571): signal transducer and activator of transcription 5A isoform X1 [K11223]
  107150572: signal transducer and activator of transcription 5B isoform X1 [K11224]
  Gck (107146217): hexokinase-4 isoform X1 [K12407; EC 2.7.1.2]
  Elf5 (107135749): E74-like factor 5 [K17101]
  107146072: whey acidic protein [K17106]
  Shc2 (107157391): SHC-transforming protein 2 [K17447]
  Shc3 (107157649): SHC-transforming protein 3 [K17448]
  Shc4 (107138120): SHC-transforming protein 4 [K17449]
